FAD biosynthesis in Guptibacillus hwajinpoensis

Class: Cofactor biosynthesis. Proteins placed by automatic annotation (unreviewed entries).

Sub-pathway: FAD from FMN
Step 1 of 1: FAD synthase (EC 2.7.7.2); riboflavin kinase (EC 2.7.1.26). Genes: AB986_05175 (A0A0J6FWC5)
  FMN + ATP + H(+) = FAD + diphosphate [RHEA:17237]
  riboflavin + ATP = FMN + ADP + H(+) [RHEA:14357]
